PWY1ZNC-1 in Desmarestia herbacea
Subsystem of 16bestgem Desmarestia herbacea MALE, a genome-scale metabolic model of Desmarestia herbacea. It holds 4 reactions and 9 genes.

1. ATP:sulfate adenylyltransferase (SULFATE-ADENYLYLTRANS-RXN)
   ATP + H+ + sulfate <=> adenosine 5'-phosphosulfate + diphosphate  (cytosol)
   Genes: (D_herbacea_M_contig20_5117_1) or (D_herbacea_M_contig23_6135_1) or (D_herbacea_M_contig250_6737_1) or (D_herbacea_M_contig220_5939_1) or (D_herbacea_M_contig21_5564_1 and D_herbacea_M_contig250_6737_1) or (D_herbacea_M_contig128_1842_1)

2. ATP:adenylylsulfate 3'-phosphotransferase (ADENYLYLSULFKIN-RXN)
   adenosine 5'-phosphosulfate + ATP => H+ + 3'-phosphoadenylyl-sulfate + ADP  (cytosol)
   Genes: (D_herbacea_M_contig220_5939_1) or (D_herbacea_M_contig250_6737_1) or (D_herbacea_M_contig20_5117_1) or (D_herbacea_M_contig128_1842_1) or (D_herbacea_M_contig21_5564_1 and D_herbacea_M_contig250_6737_1) or (D_herbacea_M_contig67_13904_1)

3. 1.8.4.8-RXN
   3'-phosphoadenylyl-sulfate + a reduced thioredoxin => adenosine 3',5'-bisphosphate + sulfite + an oxidized thioredoxin + 2 H+  (cytosol)
   Genes: D_herbacea_M_contig142_2521_1

4. SULFITE-REDUCTASE-FERREDOXIN-RXN
   sulfite + 6 a reduced ferredoxin [iron-sulfur] cluster + 8 H+ => hydrogen sulfide + 6 an oxidized ferredoxin [iron-sulfur] cluster + 3 H2O  (cytosol)
   Genes: D_herbacea_M_contig7_14154_1